Drug-induced Anemia
Mus musculus, Rat Genome Database disease ontology annotations

A reduction in the number of circulating erythrocytes or in the quantity of hemoglobin caused by the ingestion of some medication.

Identifier: DOID:9000548
Synonyms: Anemia caused by medication; Anemia due to medication
Parent terms: is a anemia
Evidence codes: ISO sequence orthology

Genes annotated directly (4):
- Ifnl2 (interferon lambda 2): severity, ISO PMID:26933517
- Gstm1 (glutathione S-transferase, mu 1): susceptibility, ISO PMID:23812950
- Ifnl3 (interferon lambda 3): severity, ISO PMID:26933517
- Gstt1 (glutathione S-transferase, theta 1): susceptibility, ISO PMID:23812950
